Propanoyl-CoA degradation in Guillardia theta CCMP2712

Class: Metabolic intermediate metabolism. Proteins placed by automatic annotation (unreviewed entries).

Sub-pathway: succinyl-CoA from propanoyl-CoA
Step 1 of 3: propionyl-CoA carboxylase (EC 6.4.1.3). Genes: GUITHDRAFT_106359 (L1JIA2)
  propanoyl-CoA + hydrogencarbonate + ATP = (S)-methylmalonyl-CoA + ADP + phosphate + H(+) [RHEA:23720]
